Telomere C-strand (Lagging Strand) Synthesis

Organism: Drosophila melanogaster
Source: Reactome R-DME-174417; GO: telomere maintenance via semi-conservative replication (GO:0032201)

Inferred computationally, by protein orthology, from the curated human pathway; names of forms and residue numbers follow that pathway's proteins.

Evidence (PubMed): 15189140

Part of: Extension of Telomeres
Sub-pathways:
- Polymerase switching on the C-strand of the telomere

Members (sub-pathways included) (7): CG11788, CG34001, CG8142, RfC3, RfC38, RfC4, cutlet